MapMan bin: RNA biosynthesis > transcriptional regulation > Homeobox  transcription factor superfamily > transcription factor (HOX)
Species: Petunia axillaris
Database: MapMan bin assignment (PLAZA 5.0)
Identifier: 15.5.3.7
Parent bin: RNA biosynthesis > transcriptional regulation > Homeobox  transcription factor superfamily

Genes assigned to this bin (1):
- Peaxi162Scf00004g00419
